MapMan bin: Chromatin organisation > nucleosome remodeling > CHD chromatin remodeling activities > CHD1-type chromatin remodeling factor (CHR5)
Species: Saccharum spontaneum
Database: MapMan bin assignment (PLAZA 5.0)
Identifier: 12.4.7.1
Parent bin: Chromatin organisation > nucleosome remodeling > CHD chromatin remodeling activities

Genes assigned to this bin (1):
- Sspon.02G0001520-1A
